Organism: Arabidopsis thaliana
Source: MapMan bin assignment (Mercator4 X4, Ensembl Plants 39)

Genes assigned to this bin (2):
- AT1G54820 (Protein kinase superfamily protein)
- AT5G56890 (Protein kinase superfamily protein)

MapMan bin: Protein modification > phosphorylation > TKL kinase superfamily > Extensin kinase
Identifier: 18.8.1.18
Parent bin: Protein modification > phosphorylation > TKL kinase superfamily
